# F511_13531 targets

Organism: Dorcoceras hygrometricum
Source: PlantRegMap
Method: promoter scan with the factor's binding motif, no further support

Genes with the motif in their promoter (478):
F511_00148, F511_00193, F511_00275, F511_00477, F511_00570, F511_00641, F511_00670, F511_00683, F511_00744, F511_00754, F511_00881, F511_00882, F511_00998, F511_01058, F511_01431, F511_01481, F511_01679, F511_01716, F511_01848, F511_01850, F511_02067, F511_02129, F511_02180, F511_02275, F511_02546,
F511_02806, F511_02860, F511_03041, F511_03136, F511_03213, F511_03450, F511_03462, F511_03652, F511_03794, F511_03926, F511_03945, F511_03997, F511_04049, F511_04070, F511_04127, F511_04173, F511_04182, F511_04183, F511_04276, F511_04361, F511_04395, F511_04506, F511_04517, F511_04551, F511_04749,
F511_04815, F511_04836, F511_04891, F511_05065, F511_05104, F511_05186, F511_05261, F511_05264, F511_05313, F511_05367, F511_05381, F511_05496, F511_05542, F511_05688, F511_05792, F511_05923, F511_06056, F511_06250, F511_06349, F511_06356, F511_06507, F511_06520, F511_06592, F511_06649, F511_06684,
F511_06760, F511_06913, F511_06980, F511_07170, F511_07179, F511_07383, F511_07430, F511_07457, F511_07502, F511_07595, F511_07701, F511_07788, F511_07804, F511_07940, F511_08212, F511_08619, F511_08677, F511_08776, F511_08804, F511_09019, F511_09068, F511_09109, F511_09188, F511_09299, F511_09499,
F511_09502, F511_09573, F511_09704, F511_09745, F511_09753, F511_09778, F511_09802, F511_09872, F511_09942, F511_09977, F511_09989, F511_10118, F511_10135, F511_10171, F511_10385, F511_10693, F511_10778, F511_10888, F511_11023, F511_11041, F511_11499, F511_11508, F511_11681, F511_11816, F511_11900,
F511_12083, F511_12122, F511_12168, F511_12500, F511_12592, F511_12848, F511_13066, F511_13284, F511_13305, F511_13602, F511_13668, F511_13816, F511_13861, F511_13918, F511_13929, F511_14019, F511_14287, F511_14492, F511_14552, F511_14579, F511_14593, F511_14946, F511_15077, F511_15201, F511_15215,
F511_15268, F511_15614, F511_15639, F511_15730, F511_15739, F511_15749, F511_15789, F511_15799, F511_15939, F511_15989, F511_16000, F511_16153, F511_16161, F511_16255, F511_16411, F511_16556, F511_16557, F511_16616, F511_16622, F511_16989, F511_16995, F511_17016, F511_17236, F511_17306, F511_17308,
F511_17394, F511_17555, F511_17569, F511_17888, F511_17889, F511_17959, F511_17967, F511_18112, F511_18114, F511_18119, F511_18145, F511_18190, F511_18289, F511_18459, F511_18481, F511_18804, F511_18809, F511_18815, F511_18836, F511_18933, F511_19139, F511_19260, F511_19263, F511_19362, F511_19633,
F511_19794, F511_19798, F511_19940, F511_20212, F511_20220, F511_20295, F511_20505, F511_20683, F511_20718, F511_20900, F511_20950, F511_21217, F511_21291, F511_21383, F511_21386, F511_21471, F511_21484, F511_21485, F511_21535, F511_21609, F511_21652, F511_21654, F511_21661, F511_21758, F511_21853,
F511_22055, F511_22081, F511_22129, F511_22189, F511_22214, F511_22359, F511_22515, F511_22522, F511_22546, F511_22569, F511_22792, F511_23006, F511_23036, F511_23067, F511_23086, F511_23130, F511_23270, F511_23339, F511_23540, F511_23564, F511_23651, F511_23668, F511_23671, F511_23709, F511_23753,
F511_23776, F511_23855, F511_24041, F511_24247, F511_24348, F511_24352, F511_24410, F511_24529, F511_24533, F511_24679, F511_24989, F511_25001, F511_25080, F511_25126, F511_25220, F511_25232, F511_25270, F511_25372, F511_25379, F511_25400, F511_25457, F511_25532, F511_25632, F511_25728, F511_25735,
F511_25736, F511_25958, F511_25986, F511_26010, F511_26253, F511_26297, F511_26369, F511_26422, F511_26591, F511_26631, F511_26858, F511_26976, F511_27290, F511_27357, F511_27538, F511_27656, F511_27683, F511_27740, F511_27861, F511_27885, F511_28101, F511_28278, F511_28329, F511_28439, F511_28524,
F511_28538, F511_28548, F511_28660, F511_28723, F511_28724, F511_28769, F511_28798, F511_28820, F511_29322, F511_29391, F511_29419, F511_29454, F511_29534, F511_29932, F511_30178, F511_30241, F511_30282, F511_30355, F511_30383, F511_30482, F511_30718, F511_30843, F511_30968, F511_30972, F511_31005,
F511_31256, F511_31746, F511_31750, F511_31857, F511_32012, F511_32031, F511_32068, F511_32167, F511_32201, F511_32239, F511_32263, F511_32269, F511_32284, F511_32328, F511_32607, F511_32695, F511_32741, F511_32762, F511_32797, F511_32812, F511_33057, F511_33221, F511_33259, F511_33285, F511_33401,
F511_33480, F511_33722, F511_33797, F511_33852, F511_34049, F511_34088, F511_34154, F511_34256, F511_34260, F511_34477, F511_34482, F511_34494, F511_34537, F511_34558, F511_34650, F511_34685, F511_35018, F511_35181, F511_35188, F511_35455, F511_35565, F511_35668, F511_35699, F511_35754, F511_35780,
F511_35790, F511_36129, F511_36148, F511_36242, F511_36456, F511_36525, F511_36549, F511_36596, F511_36621, F511_36682, F511_36784, F511_36841, F511_36908, F511_36918, F511_36970, F511_36971, F511_37015, F511_37304, F511_37336, F511_37527, F511_37804, F511_37805, F511_38128, F511_38220, F511_38296,
F511_38528, F511_38543, F511_38601, F511_38787, F511_39035, F511_39059, F511_39129, F511_39177, F511_39252, F511_39407, F511_39443, F511_39473, F511_39743, F511_39910, F511_40060, F511_40139, F511_40219, F511_40406, F511_40409, F511_40490, F511_40537, F511_40594, F511_40631, F511_40724, F511_40732,
F511_40793, F511_40816, F511_40821, F511_40900, F511_41079, F511_41172, F511_41357, F511_41429, F511_41555, F511_41586, F511_41676, F511_41743, F511_41846, F511_41848, F511_41875, F511_42246, F511_42302, F511_42337, F511_42360, F511_42363, F511_42394, F511_42466, F511_42529, F511_42592, F511_42620,
F511_42672, F511_42687, F511_42797, F511_42812, F511_42813, F511_42950, F511_43126, F511_43129, F511_43306, F511_43426, F511_43428, F511_43984, F511_44061, F511_44075, F511_44148, F511_44183, F511_44197, F511_44265, F511_44329, F511_44449, F511_44496, F511_44895, F511_44911, F511_44976, F511_45298,
F511_45524, F511_46337, F511_46739
